Organism: Roseovarius spongiae. Proteins placed by automatic annotation (unreviewed entries).

Sub-pathway: sn-glycerol 3-phosphate from glycerol
Step 1 of 1: glycerol kinase (EC 2.7.1.30). Genes: glpK (D6850_13150, A0A3A8B548)
  glycerol + ATP = sn-glycerol 3-phosphate + ADP + H(+) [RHEA:21644]

Pathway: glycerol degradation via glycerol kinase pathway (polyol metabolism) in Roseovarius spongiae.
